Pathway: Glyoxylate and dicarboxylate metabolism - Kangiella profundi
KEGG pathway kpd00630
Organism: Kangiella profundi (Prokaryotes > Bacteria > other Gammaproteobacteria > Kangiella)
Genes are placed on KEGG's reference pathway by orthology. The organism may not use every step.
Class: Metabolism > Carbohydrate metabolism

[Glyoxylate cycle (module M00012, partly present)]
1) Acetyl-CoA + Oxaloacetate <=> Citrate. Citrate + CoA <=> Acetyl-CoA + H2O + Oxaloacetate (R00351, EC 2.3.3.1). Catalysed by citrate synthase: gltA (CW740_07285).
2) Citrate <=> cis-Aconitate. Citrate <=> cis-Aconitate + H2O (R01325, EC 4.2.1.3). Catalysed by aconitate hydratase: acnA (CW740_10270); aconitate hydratase 2 / 2-methylisocitrate dehydratase: acnB (CW740_04990).
3) cis-Aconitate <=> Isocitrate. Isocitrate <=> cis-Aconitate + H2O (R01900, EC 4.2.1.3). Catalysed by aconitate hydratase: acnA; aconitate hydratase 2 / 2-methylisocitrate dehydratase: acnB.
4) Isocitrate => Glyoxylate. Reaction R00479. No gene is listed for this step.
5) Acetyl-CoA + Glyoxylate => (S)-Malate. Reaction R00472 or R00473 then R10612. No gene is listed for this step.
6) (S)-Malate <=> Oxaloacetate. (S)-Malate + NAD+ <=> Oxaloacetate + NADH + H+ (R00342, EC 1.1.1.37). Catalysed by malate dehydrogenase: CW740_11415.

[Further reactions]
Acetyl-CoA => Acetoacetyl-CoA. 2 Acetyl-CoA <=> CoA + Acetoacetyl-CoA (R00238, EC 2.3.1.9). Catalysed by acetyl-CoA C-acetyltransferase: CW740_05045.
2-Methylfumaryl-CoA => L-erythro-3-Methylmalyl-CoA. L-erythro-3-Methylmalyl-CoA <=> 2-Methylfumaryl-CoA + H2O (R05076, EC 4.2.1.148). Catalysed by 2-methylfumaryl-CoA hydratase: CW740_07365.
2-Phosphoglycolate => Glycolate. 2-Phosphoglycolate + H2O <=> Glycolate + Orthophosphate (R01334, EC 3.1.3.18). Catalysed by phosphoglycolate phosphatase: CW740_05615.
Glycine => L-Serine. 5,10-Methylenetetrahydrofolate + Glycine + H2O <=> Tetrahydrofolate + L-Serine (R00945, EC 2.1.2.1). Catalysed by glycine hydroxymethyltransferase: glyA (CW740_02120).
Hydroxypyruvate => D-Glycerate. D-Glycerate + NAD+ <=> Hydroxypyruvate + NADH + H+ (R01388, EC 1.1.1.29). Catalysed by glycerate dehydrogenase: CW740_00625.
Glycine => Ammonia. Glycine + Tetrahydrofolate + NAD+ <=> 5,10-Methylenetetrahydrofolate + Ammonia + CO2 + NADH + H+ (R01221, EC 1.4.1.27). Catalysed by glycine cleavage system P protein (glycine dehydrogenase): gcvP (CW740_11505); dihydrolipoyl dehydrogenase: lpdA (CW740_03260); glycine cleavage system T protein (aminomethyltransferase): gcvT (CW740_11515); glycine cleavage system H protein: gcvH (CW740_11510).
Glycolate <=> Glyoxylate. Glycolate + NAD+ <=> Glyoxylate + NADH + H+ (R00717, EC 1.1.1.29). Catalysed by glycerate dehydrogenase: CW740_00625.
L-Glutamate => L-Glutamine. ATP + L-Glutamate + Ammonia <=> ADP + Orthophosphate + L-Glutamine (R00253, EC 6.3.1.2). Catalysed by glutamine synthetase: glnA (CW740_10685).
Acetate => Acetyl-CoA. ATP + Acetate + CoA <=> AMP + Diphosphate + Acetyl-CoA (R00235, EC 6.2.1.1). Catalysed by acetyl-CoA synthetase: acs (CW740_01485), CW740_07375.
N-Formylderivatives => Formate. N-Formyl-L-glutamate + H2O <=> Formate + L-Glutamate (R00525, EC 3.5.1.68). Catalysed by N-formylglutamate deformylase: CW740_07205.

[Modules complete in this genome]
Glycine cleavage system (M00621)
